Pathway: Carbon fixation pathways in prokaryotes - Salinivibrio costicola
KEGG pathway scot00720
Organism: Salinivibrio costicola (Prokaryotes > Bacteria > other Gammaproteobacteria > Salinivibrio)
Derived from the reference map by orthology, which does not show that the pathway is active here.
Class: Metabolism > Energy metabolism

Carbon fixation is an important pathway for autotrophs living in various environments. Plants and cyanobacteria fix CO2 as organic compounds using solar energy mainly by the reductive pentose phosphate cycle (also called Calvin cycle, Calvin-Benson cycle, or Calvin-Benson-Bassham cycle). There are, at least, five additional carbon fixation pathways known to exist in autotrophic bacteria and archaea, which differ in reducing compounds, energy source, and oxygen sensitivity of enzymes. (i) The reductive citric acid cycle (Arnon-Buchanan cycle) is found in microaerophiles and anaerobes, such as green sulfur bacteria. In one complete turn of this cycle, four molecules of CO2 are fixed by the enzymes that are sensitive to oxygen, resulting in the production of one molecule of oxaloacetate, which is itself an intermediate of the cycle. (ii) The reductive acetyl-CoA pathway (Wood-Ljungdahl pathway) is found in strictly anaerobic bacteria and archaea (Proteobacteria, Planctomycetes, Spirochaetes, and Euryarchaeota), some of which are methane-forming. A bifunctional enzyme, carbon monoxide dehydrogenase/acetyl-CoA synthase, catalyzes the reactions from CO2 to CO and from CO2 to a methyl group, and then to generate acetyl-CoA. (iii) The 3-hydroxypropionate bicycle is found in some green non-sulphur bacteria of the family Chloroflexaceae. In one complete turn of this bicycle, three molecules of bicarbonate are converted into one molecule of pyruvate. In addition, this bicycle provides the secondary benefit of useful intermediates for biosynthesis: acetyl-CoA, glyoxylate, and succinyl-CoA. (iv) The hydroxypropionate-hydroxybutyrate cycle is found in aerobic Crenarchaeota, Acidianus, Metallosphaera, and Sulfolobales. Some of the intermediates and the carboxylation reactions are the same as in the 3-hydroxypropionate bicycle. One complete turn of this cycle generates two molecules of acetyl-CoA, one of which is reutilized in the the cycle and the other is removed for cell material biosynthesis. (v) The dicarboxylate-hydroxybutyrate cycle was named after its intermediates: succinate (a kind of dicarboxylate) and hydroxybutyrate. This cycle has been found only in Ignicoccus hospitals, a strictly anaerobic hyperthermophilic archaea. Recent genome study suggests that this cycle may exist in Desulfurococcales (to which Ignicoccus belongs) and Thermoproteales (a taxon close to the origin of archaea). The first half of the cycle, from acetyl-CoA to succinate-CoA, corresponds to the reductive citric acid cycle and the latter half of the cycle, from succinate-CoA to two molecules of acetyl-CoA, corresponds to the hydroxypropionate-hydroxybutyrate cycle.

Phosphate acetyltransferase-acetate kinase pathway, acetyl-CoA => acetate (module M00579, complete in this genome)
Step 1: Acetyl-CoA <=> Acetyl phosphate. Acetyl-CoA + Orthophosphate <=> CoA + Acetyl phosphate (R00230, EC 2.3.1.8). Catalysed by phosphate acetyltransferase: HBA18_15515; phosphate acetyltransferase: pta (HBA18_04400).
Step 2: Acetyl phosphate <=> Acetate. ATP + Acetate <=> ADP + Acetyl phosphate (R00315, EC 2.7.2.1). Catalysed by acetate kinase: HBA18_04405, HBA18_14945, HBA18_15510.

Reductive citrate cycle (Arnon-Buchanan cycle) (module M00173, partly present)
Step 1: Acetyl-CoA => Pyruvate. Reaction R01196 or R10866. No gene is listed for this step.
Step 2: Pyruvate => Phosphoenolpyruvate. Reaction R00199 or R00206. No gene is listed for this step.
Step 3: Phosphoenolpyruvate => Oxaloacetate. Orthophosphate + Oxaloacetate <=> H2O + Phosphoenolpyruvate + CO2 (R00345, EC 4.1.1.31). Catalysed by phosphoenolpyruvate carboxylase: ppc (HBA18_01045).
Step 4: Oxaloacetate => (S)-Malate. (S)-Malate + NAD+ <=> Oxaloacetate + NADH + H+ (R00342, EC 1.1.1.37). Catalysed by malate dehydrogenase: mdh (HBA18_11915).
Step 5: (S)-Malate <=> Fumarate. (S)-Malate <=> Fumarate + H2O (R01082, EC 4.2.1.2). Catalysed by fumarate hydratase, class I: HBA18_07685; fumarate hydratase, class II: HBA18_16175.
Step 6: Fumarate <=> Succinate. Quinone + Succinate <=> Hydroquinone + Fumarate (R02164, EC 1.3.5.1). Catalysed by succinate dehydrogenase flavoprotein subunit: sdhA (HBA18_04950); succinate dehydrogenase iron-sulfur subunit: HBA18_04955; succinate dehydrogenase cytochrome b subunit: sdhC (HBA18_04940); succinate dehydrogenase membrane anchor subunit: sdhD (HBA18_04945); succinate dehydrogenase flavoprotein subunit: frdA (HBA18_12320); succinate dehydrogenase iron-sulfur subunit: HBA18_12325; succinate dehydrogenase subunit C: frdC (HBA18_12330); succinate dehydrogenase subunit D: frdD (HBA18_12335).
Step 7: Succinate => Succinyl-CoA. ATP + Succinate + CoA <=> ADP + Orthophosphate + Succinyl-CoA (R00405, EC 6.2.1.5). Catalysed by succinyl-CoA synthetase alpha subunit: sucD (HBA18_04975); succinyl-CoA synthetase beta subunit: sucC (HBA18_04970).
Step 8: Succinyl-CoA => 2-Oxoglutarate. Reaction R01197. No gene is listed for this step.
Step 9: 2-Oxoglutarate => Isocitrate. Isocitrate + NADP+ <=> 2-Oxoglutarate + CO2 + NADPH + H+ (R00267, EC 1.1.1.42). Catalysed by isocitrate dehydrogenase: icd (HBA18_09425).
Step 10: Isocitrate => cis-Aconitate. Isocitrate <=> cis-Aconitate + H2O (R01900, EC 4.2.1.3). Catalysed by aconitate hydratase 2 / 2-methylisocitrate dehydratase: acnB (HBA18_02405); aconitate hydratase A / 2-methylisocitrate dehydratase: acnA (HBA18_16135).
Step 11: cis-Aconitate => Citrate. Citrate <=> cis-Aconitate + H2O (R01325, EC 4.2.1.3). Catalysed by aconitate hydratase 2 / 2-methylisocitrate dehydratase: acnB; aconitate hydratase A / 2-methylisocitrate dehydratase: acnA.
Step 12: Citrate => (3S)-Citryl-CoA. Reaction R01322. No gene is listed for this step.
Step 13: (3S)-Citryl-CoA => Oxaloacetate + Acetyl-CoA. Reaction R00354. No gene is listed for this step.

Further reactions
Acetyl-CoA => Malonyl-CoA. ATP + Acetyl-CoA + HCO3- <=> ADP + Orthophosphate + Malonyl-CoA (R00742, EC 6.4.1.2). Catalysed by acetyl-CoA carboxylase, biotin carboxylase subunit: accC (HBA18_12545); acetyl-CoA carboxylase carboxyl transferase subunit alpha: accA (HBA18_03505); acetyl-CoA carboxylase carboxyl transferase subunit beta: HBA18_09985; acetyl-CoA carboxylase biotin carboxyl carrier protein: HBA18_12540.
Acetoacetyl-CoA => Acetyl-CoA. 2 Acetyl-CoA <=> CoA + Acetoacetyl-CoA (R00238, EC 2.3.1.9). Catalysed by acetyl-CoA C-acetyltransferase: HBA18_03305.
Formate + Tetrahydrofolate => 10-Formyltetrahydrofolate. Tetrahydrofolate + Formate + ATP <=> ADP + Orthophosphate + 10-Formyltetrahydrofolate (R00943, EC 6.3.4.3). Catalysed by formate--tetrahydrofolate ligase: HBA18_06590.
10-Formyltetrahydrofolate => 5,10-Methenyltetrahydrofolate. 5,10-Methenyltetrahydrofolate + H2O <=> 10-Formyltetrahydrofolate + H+ (R01655, EC 3.5.4.9). Catalysed by methylenetetrahydrofolate dehydrogenase (NADP+) / methenyltetrahydrofolate cyclohydrolase: folD (HBA18_09935).
5,10-Methenyltetrahydrofolate => 5,10-Methylenetetrahydrofolate. 5,10-Methylenetetrahydrofolate + NADP+ <=> 5,10-Methenyltetrahydrofolate + NADPH (R01220, EC 1.5.1.5). Catalysed by methylenetetrahydrofolate dehydrogenase (NADP+) / methenyltetrahydrofolate cyclohydrolase: folD.
5,10-Methylenetetrahydrofolate => 5-Methyltetrahydrofolate. 5-Methyltetrahydrofolate + NAD+ <=> 5,10-Methylenetetrahydrofolate + NADH + H+ (R07168, EC 1.5.1.54). Catalysed by methylenetetrahydrofolate reductase (NADH): metF (HBA18_01030).
Acetate => Acetyl-CoA. ATP + Acetate + CoA <=> AMP + Diphosphate + Acetyl-CoA (R00235, EC 6.2.1.1). Catalysed by acetyl-CoA synthetase: acs (HBA18_12530).

Compounds on the reference map, across all species
CO2; Pyruvate; Acetyl-CoA; 2-Oxoglutarate; Acetate; Oxaloacetate; Succinate; Glyoxylate; Formate; Phosphoenolpyruvate; Malonyl-CoA; Succinyl-CoA; Propanoyl-CoA; Tetrahydrofolate; Fumarate; 5,10-Methylenetetrahydrofolate; (S)-Malate; Citrate; 3-Oxopropanoate; Acetyl phosphate; Succinate semialdehyde; 10-Formyltetrahydrofolate; CO; HCO3-; Isocitrate; Acetoacetyl-CoA; cis-Aconitate; 5-Methyltetrahydrofolate; 5,10-Methenyltetrahydrofolate; (3S)-Citryl-CoA; (S)-Methylmalonyl-CoA; Crotonoyl-CoA; Propenoyl-CoA; 4-Hydroxybutanoic acid; (3S)-Citramalyl-CoA; 3-Hydroxypropanoate; (S)-3-Hydroxybutanoyl-CoA; (R)-Methylmalonyl-CoA; L-Malyl-CoA; 3-Hydroxypropionyl-CoA; L-erythro-3-Methylmalyl-CoA; 2-Methylfumaryl-CoA; 4-Hydroxybutyryl-CoA; 3-Methylfumaryl-CoA

Modules complete in this genome
Phosphate acetyltransferase-acetate kinase pathway, acetyl-CoA => acetate (M00579)

Related pathways
Carbon fixation by Calvin cycle
